Organism: Musa acuminata
Source: MapMan bin assignment (PLAZA 5.0)

Subgroup 1 (3):
Ma02_g03830, Ma05_g29820, Ma03_g26110

Regulatory kinase (1):
Ma06_g02200

MapMan bin: Carbohydrate metabolism > gluconeogenesis > pyruvate orthophosphate dikinase activity
Identifier: 3.10.2
Parent bin: Carbohydrate metabolism > gluconeogenesis
Child terms with annotated genes: Carbohydrate metabolism > gluconeogenesis > pyruvate orthophosphate dikinase activity > pyruvate orthophosphate dikinase (3); Carbohydrate metabolism > gluconeogenesis > pyruvate orthophosphate dikinase activity > regulatory pyruvate orthophosphate dikinase kinase (1)
